MapMan bin: Carbohydrate metabolism > mannose metabolism > aldose 6-phosphate reductase
Species: Dioscorea dumetorum
Database: MapMan bin assignment (PLAZA 5.0)
Identifier: 3.6.3
Parent bin: Carbohydrate metabolism > mannose metabolism

Genes assigned to this bin (2):
- DDU819G0018
- DDU637G0045
